# Ascorbate and aldarate metabolism - Armigeres subalbatus
KEGG pathway asua00053
Organism: Armigeres subalbatus (Eukaryotes > Animals > Insects > Diptera)
Derived from the reference map by orthology, which does not show that the pathway is active here.
Class: Metabolism > Carbohydrate metabolism

[Ascorbate biosynthesis, animals, glucose-1P => ascorbate (module M00129, partly present)]
(1) D-Glucose 1-phosphate => UDP-glucose. UTP + D-Glucose 1-phosphate <=> Diphosphate + UDP-glucose (R00289, EC 2.7.7.9). Catalysed by UTP--glucose-1-phosphate uridylyltransferase: 134203699, 134225754.
(2) UDP-glucose => UDP-glucuronate. UDP-glucose + H2O + 2 NAD+ <=> UDP-glucuronate + 2 NADH + 2 H+ (R00286, EC 1.1.1.22). Catalysed by UDPglucose 6-dehydrogenase: sgl (134211307).
(3) UDP-glucuronate <=> beta-D-Glucuronoside. UDP-glucuronate + ROH <=> UDP + beta-D-Glucuronoside (R01383, EC 2.4.1.17). Catalysed by glucuronosyltransferase: 134205185, 134205186, 134208781, 134211584, 134212917, 134213193, 134213676, 134213678, 134215337, 134215338, 134215339, 134215638, 134215848, 134217064, 134217065, 134217066, 134217069, 134217070, 134217072, 134218152, 134218456, 134218457, 134221388, 134226717, 134227580.
(4) beta-D-Glucuronoside => D-Glucuronate. H2O + beta-D-Glucuronoside <=> D-Glucuronate + Alcohol (R01478, EC 3.2.1.31). Catalysed by beta-glucuronidase: 134224803.
(5) D-Glucuronate <=> L-Gulonate. L-Gulonate + NADP+ <=> D-Glucuronate + NADPH + H+ (R01481, EC 1.1.1.2). Catalysed by alcohol dehydrogenase (NADP+): 134205051.
(6) L-Gulonate <=> L-Gulono-1,4-lactone. L-Gulono-1,4-lactone + H2O <=> L-Gulonate (R02933, EC 3.1.1.17). Catalysed by gluconolactonase: 134203416, 134204685, 134216263, 134226896.
(7) L-Gulono-1,4-lactone => Ascorbate. Reaction R03184 then R00647 or R10053. No gene is listed for this step.

[Further reactions]
  myo-Inositol => D-Glucuronate. myo-Inositol + Oxygen <=> D-Glucuronate + H2O (R01184, EC 1.13.99.1). Catalysed by inositol oxygenase: 134219968.
  UDP-glucuronate => D-Glucuronate. UDP-glucuronate + H2O <=> UDP + D-Glucuronate (R08615, EC 2.4.1.17). Catalysed by glucuronosyltransferase: 134205185, 134205186, 134208781, 134211584, 134212917, 134213193, 134213676, 134213678, 134215337, 134215338, 134215339, 134215638, 134215848, 134217064, 134217065, 134217066, 134217069, 134217070, 134217072, 134218152, 134218456, 134218457, 134221388, 134226717, 134227580.
  D-Glucuronolactone <=> D-Glucarate. D-Glucuronolactone + NAD+ + 2 H2O <=> D-Glucarate + NADH + H+ (R02957, EC 1.2.1.3). Catalysed by aldehyde dehydrogenase (NAD+): 134211511, 134213118, 134217272, 134217273, Aldh (134223851), 134227156; aldehyde dehydrogenase family 7 member A1: Aldh7A1 (134205351).
  2,5-Dioxopentanoate <=> 2-Oxoglutarate. 2,5-Dioxopentanoate + NADP+ + H2O <=> 2-Oxoglutarate + NADPH + H+ (R00264, EC 1.2.1.3). Catalysed by aldehyde dehydrogenase (NAD+): 134211511, 134213118, 134217272, 134217273, Aldh, 134227156.
